A KEGG organism pathway
Organism: Maioricimonas rarisocia (Prokaryotes > Bacteria > Planctomycetota > Maioricimonas)
Projected from a reference pathway through KEGG orthologs, so not all of it need apply to this organism.

[Genes]
* mfd_2 (Mal4_41740): Transcription-repair-coupling factor [K03723; EC 5.6.2.4]
* uvrA (Mal4_43360): UvrABC system protein A [K03701]
* uvrB (Mal4_29180): UvrABC system protein B [K03702]
* uvrC_1 (Mal4_15130): UvrABC system protein C [K03703]
* uvrC_2 (Mal4_47560): UvrABC system protein C [K03703]
* uvrD (Mal4_21890): DNA helicase II [K03657; EC 5.6.2.4]
* pcrA_1 (Mal4_24830): ATP-dependent DNA helicase PcrA [K03657; EC 5.6.2.4]
* Mal4_28460: DNA-dependent helicase II [K03657; EC 5.6.2.4]
* pcrA_2 (Mal4_28840): ATP-dependent DNA helicase PcrA [K03657; EC 5.6.2.4]
* polA (Mal4_41290): DNA polymerase I [K02335; EC 2.7.7.7]
* ligA (Mal4_43930): DNA ligase [K01972; EC 6.5.1.2]

This pathway is Nucleotide excision repair - Maioricimonas rarisocia.
KEGG pathway mri03420
Class: Genetic Information Processing > Replication and repair
